L-phenylalanine biosynthesis in [Clostridium] aminophilum

Class: Amino-acid biosynthesis. Proteins placed by automatic annotation (unreviewed entries).

Sub-pathway: phenylpyruvate from prephenate
Step 1 of 1: prephenate dehydratase (EC 4.2.1.51); chorismate mutase (EC 5.4.99.5). Genes: SAMN04487771_101220 (A0A1I0DGQ0)
  prephenate + H(+) = 3-phenylpyruvate + CO2 + H2O [RHEA:21648]
  chorismate = prephenate [RHEA:13897]
